Organism: Avena sativa

Inferred computationally, by protein orthology, from the curated rice pathway; names of forms and residue numbers follow that pathway's proteins.

Steps, following the curated links (steps without a link are placed after those that make their inputs):

Step 1. Glycine hydroxymethyltransferase II
Reaction: 5,10-methylene-THF + Gly + H2O → L-Ser + THF
Location: cytosol
Where:
  5,10-methylene-THF = (6R)-5,10-methylenetetrahydrofolic acid
  Gly = glycine zwitterion
  L-Ser = L-serine zwitterion
  THF = (6S)-5,6,7,8-tetrahydrofolate(2-)
Follows, from another pathway: dihydrofolate reductase

Step 2. Formate--tetrahydrofolate ligase
Reaction: THF + ATP + HCOOH → ADP + Pi + 10-formyl-THF
Location: cytosol
Catalysed by: Homologues of formate--tetrahydrofolate ligase (LOC_OS09G27420.1), formate-tetrahydrofolate ligase activity (EC 6.3.4.3)
Where:
  HCOOH = formate
  10-formyl-THF = 10-formyltetrahydrofolate(2-)
  Homologues of formate--tetrahydrofolate ligase (LOC_OS09G27420.1) = any of AVESA.00001b.r3.5Ag0002594, AVESA.00001b.r3.5Cg0002218, AVESA.00001b.r3.5Dg0002119
Follows, from another pathway: Glycine hydroxymethyltransferase
Leads to: step 3

Step 3. an N10-formyl-tetrahydrofolate+L-glutamate+ATP->an N10-formyl-tetrahydrofolate+ADP+phosphate
Reaction: an N10-formyl-tetrahydrofolate + L-Glu + ATP → an N10-formyl-tetrahydrofolate + ADP + Pi
Location: cytosol
Catalysed by: tetrahydrofolate synthase, tetrahydrofolylpolyglutamate synthase activity (EC 6.3.2.17)
Where:
  L-Glu = L-glutamate(1-)
  tetrahydrofolate synthase = any of Homologues of folylpolyglutamate synthetase (LOC_OS10G35940.1), Homologues of folylpolyglutamate synthase (LOC_OS03G02030.1), Homologues of Mur ligase family protein (LOC_OS10G40130.1)
  Homologues of folylpolyglutamate synthetase (LOC_OS10G35940.1) = any of AVESA.00001b.r3.1Ag0000668, AVESA.00001b.r3.1Cg0001296, AVESA.00001b.r3.1Dg0000644
  Homologues of folylpolyglutamate synthase (LOC_OS03G02030.1) = any of AVESA.00001b.r3.4Ag0002643, AVESA.00001b.r3.1Dg0003602, AVESA.00001b.r3.4Cg0000885
  Homologues of Mur ligase family protein (LOC_OS10G40130.1) = any of AVESA.00001b.r3.1Cg0001509, AVESA.00001b.r3.1Dg0000832, AVESA.00001b.r3.1Ag0000851

Step 4. folylpolyglutamate synthetase
Reaction: ATP + a tetrahydrofolate polyglutamate + L-Glu → ADP + Pi + a tetrahydrofolate polyglutamate
Location: cytosol
Catalysed by: tetrahydrofolate synthase, tetrahydrofolylpolyglutamate synthase activity (EC 6.3.2.17)
Follows, from another pathway: Glycine hydroxymethyltransferase; dihydrofolate reductase

Step 5. a 5,10-methylene-tetrahydrofolate+L-glutamate+ATP->a 5,10-methylene-tetrahydrofolate+phosphate+ADP
Reaction: 5,10-methylenetetrahydrofolate(2-) + L-Glu + ATP → 5,10-methylenetetrahydrofolate(2-) + Pi + ADP
Location: cytosol
Catalysed by: tetrahydrofolate synthase, tetrahydrofolylpolyglutamate synthase activity (EC 6.3.2.17)
Where:
  5,10-methylenetetrahydrofolate(2-) = (6R)-5,10-methylenetetrahydrofolate(2-)
Follows, from another pathway: Glycine hydroxymethyltransferase

Participating genes (12): AVESA.00001b.r3.1Ag0000668, AVESA.00001b.r3.1Ag0000851, AVESA.00001b.r3.1Cg0001296, AVESA.00001b.r3.1Cg0001509, AVESA.00001b.r3.1Dg0000644, AVESA.00001b.r3.1Dg0000832, AVESA.00001b.r3.1Dg0003602, AVESA.00001b.r3.4Ag0002643, AVESA.00001b.r3.4Cg0000885, AVESA.00001b.r3.5Ag0002594, AVESA.00001b.r3.5Cg0002218, AVESA.00001b.r3.5Dg0002119

These steps make up the pathway: Folate polyglutamylation I
Plant Reactome R-ASA-1119617; GO: tetrahydrofolylpolyglutamate biosynthetic process (GO:0046901)

Part of: Cofactor biosyntheses